Pathway: Vitamin B6 metabolism - Shewanella rhizosphaerae
KEGG pathway srhs00750
Organism: Shewanella rhizosphaerae (Prokaryotes > Bacteria > other Gammaproteobacteria > Shewanella)
Derived from the reference map by orthology, which does not show that the pathway is active here.
Class: Metabolism > Metabolism of cofactors and vitamins

Pyridoxal phosphate biosynthesis, erythrose-4P => pyridoxal-P (module M00124, complete in this genome)
Step 1: D-Erythrose 4-phosphate <=> 4-Phospho-D-erythronate. D-Erythrose 4-phosphate + NAD+ + H2O <=> 4-Phospho-D-erythronate + NADH + H+ (R01825, EC 1.2.1.72). Catalysed by D-erythrose 4-phosphate dehydrogenase: epd (K0I63_03880).
Step 2: 4-Phospho-D-erythronate <=> 2-Oxo-3-hydroxy-4-phosphobutanoate. 4-Phospho-D-erythronate + NAD+ <=> 2-Oxo-3-hydroxy-4-phosphobutanoate + NADH + H+ (R04210, EC 1.1.1.290). Catalysed by erythronate-4-phosphate dehydrogenase: K0I63_11965.
Step 3: 2-Oxo-3-hydroxy-4-phosphobutanoate <=> O-Phospho-4-hydroxy-L-threonine. O-Phospho-4-hydroxy-L-threonine + 2-Oxoglutarate <=> 2-Oxo-3-hydroxy-4-phosphobutanoate + L-Glutamate (R05085, EC 2.6.1.52). Catalysed by phosphoserine aminotransferase: serC (K0I63_10075).
Step 4: O-Phospho-4-hydroxy-L-threonine => 2-Amino-3-oxo-4-phosphonooxybutyrate. O-Phospho-4-hydroxy-L-threonine + NAD+ <=> 2-Amino-3-oxo-4-phosphonooxybutyrate + NADH + H+ (R05681, EC 1.1.1.262). Catalysed by 4-hydroxythreonine-4-phosphate dehydrogenase: pdxA (K0I63_04540).
Step 5: 2-Amino-3-oxo-4-phosphonooxybutyrate => 3-Amino-2-oxopropyl phosphate. 2-Amino-3-oxo-4-phosphonooxybutyrate <=> 3-Amino-2-oxopropyl phosphate + CO2 (R07406, EC 1.1.1.262). Catalysed by 4-hydroxythreonine-4-phosphate dehydrogenase: pdxA.
Step 6: 3-Amino-2-oxopropyl phosphate => Pyridoxine phosphate. 3-Amino-2-oxopropyl phosphate + 1-Deoxy-D-xylulose 5-phosphate <=> Pyridoxine phosphate + Orthophosphate + 2 H2O (R05838, EC 2.6.99.2). Catalysed by pyridoxine 5-phosphate synthase: pdxJ (K0I63_05350).
Step 7: Pyridoxine phosphate => Pyridoxal phosphate. Pyridoxine phosphate + Oxygen <=> Hydrogen peroxide + Pyridoxal phosphate (R00278, EC 1.4.3.5). Catalysed by pyridoxamine 5'-phosphate oxidase: pdxH (K0I63_08310).

Further reactions
- O-Phospho-4-hydroxy-L-threonine => 4-Hydroxy-L-threonine. O-Phospho-4-hydroxy-L-threonine + H2O <=> 4-Hydroxy-L-threonine + Orthophosphate (R05086, EC 4.2.3.1). Catalysed by threonine synthase: thrC (K0I63_05470).
- Pyridoxine <=> Pyridoxal. Pyridoxine + Oxygen <=> Pyridoxal + Hydrogen peroxide (R01711, EC 1.4.3.5). Catalysed by pyridoxamine 5'-phosphate oxidase: pdxH.
- Pyridoxamine phosphate => Pyridoxal phosphate. Pyridoxamine phosphate + H2O + Oxygen <=> Pyridoxal phosphate + Ammonia + Hydrogen peroxide (R00277, EC 1.4.3.5). Catalysed by pyridoxamine 5'-phosphate oxidase: pdxH.
- Pyridoxamine <=> Pyridoxal. Pyridoxamine + H2O + Oxygen <=> Pyridoxal + Ammonia + Hydrogen peroxide (R01710, EC 1.4.3.5). Catalysed by pyridoxamine 5'-phosphate oxidase: pdxH.

Modules complete in this genome
- Pyridoxal phosphate biosynthesis, erythrose-4P => pyridoxal-P (M00124)
